Organism: Candidatus Photodesmus katoptron Akat1. Proteins placed by automatic annotation (unreviewed entries).

Sub-pathway: D-glyceraldehyde 3-phosphate and glycerone phosphate from D-glucose
Step 2 of 4: glucose-6-phosphate isomerase (EC 5.3.1.9). Genes: pgi (O1U_0445, S3DHQ8)
  alpha-D-glucose 6-phosphate = beta-D-fructose 6-phosphate [RHEA:11816]
Step 3 of 4: 6-phosphofructokinase (EC 2.7.1.11). Genes: pfkA (O1U_0759, S3DZR5)
  beta-D-fructose 6-phosphate + ATP = beta-D-fructose 1,6-bisphosphate + ADP + H(+) [RHEA:16109]
Step 4 of 4: fructose-bisphosphate aldolase (EC 4.1.2.13). Genes: fbaA (O1U_0344, S3E130)
  beta-D-fructose 1,6-bisphosphate = D-glyceraldehyde 3-phosphate + dihydroxyacetone phosphate [RHEA:14729]

Sub-pathway: D-glyceraldehyde 3-phosphate from glycerone phosphate
Step 1 of 1: triose-phosphate isomerase (EC 5.3.1.1). Genes: tpiA (O1U_0825, S3DZX7)
  D-glyceraldehyde 3-phosphate = dihydroxyacetone phosphate [RHEA:18585]

Sub-pathway: pyruvate from D-glyceraldehyde 3-phosphate
Step 2 of 5: phosphoglycerate kinase (EC 2.7.2.3). Genes: pgk (O1U_0345, S3DHH8)
  (2R)-3-phosphoglycerate + ATP = (2R)-3-phospho-glyceroyl phosphate + ADP [RHEA:14801]
Step 3 of 5: phosphoglycerate mutase (2,3-diphosphoglycerate-dependent) (EC 5.4.2.11); phosphoglycerate mutase (2,3-diphosphoglycerate-independent) (EC 5.4.2.12). Genes: gpmI (O1U_0448, S3DJT6)
  (2R)-2-phosphoglycerate = (2R)-3-phosphoglycerate [RHEA:15901]
Step 4 of 5: phosphopyruvate hydratase (EC 4.2.1.11). Genes: eno (O1U_0626, S3DZI4)
  (2R)-2-phosphoglycerate = phosphoenolpyruvate + H2O [RHEA:10164]
Step 5 of 5: pyruvate kinase (EC 2.7.1.40). Genes: pyk (O1U_0282, S3DJF9)
  pyruvate + ATP = phosphoenolpyruvate + ADP + H(+) [RHEA:18157]

Pathway: glycolysis (carbohydrate degradation) in Candidatus Photodesmus katoptron Akat1.
